ESR-mediated signaling

Organism: Danio rerio
Source: Reactome R-DRE-8939211

Inferred computationally, by protein orthology, from the curated human pathway; names of forms and residue numbers follow that pathway's proteins.

Part of: Signaling by Nuclear Receptors
Contains the pathways:
- Extra-nuclear estrogen signaling
- Estrogen-dependent gene expression

References, PMID: 23810978, 28539435, 27288742, 23954741

Steps, following the curated links (steps without a link are placed after those that make their inputs):

Step 1. ESTG binds ESR2:chaperone complex
Equation: ESTG + ESR2:chaperone complex → ESTG:ESR2:chaperone complex
Compartment: nucleoplasm
Where:
  ESTG = estrogen
  ESR2:chaperone complex = complex of 2 ptges3a, 2 TPR-containing co-chaperones, esr2b, HSP90 dimer:ATP
  TPR-containing co-chaperones = any of PPID, FKBP4(1-459), PPP5C
  HSP90 dimer:ATP = complex of 2 HSP90:ATP
  HSP90:ATP = complex of HSP-90, ATP
  HSP-90 = any of HSP90AA1 (hsp90aa1.2), hsp90ab1
  ESTG:ESR2:chaperone complex = complex of ESTG, ESR2:chaperone complex
References, PMID: 10822011, 11250728, 9295332, 19274700, 9183567, 18451092, 6201744, 15094156, 11478682, 7892243, 11162936, 11795466, 9817749, 10207098, 10588810, 9707442, 12943986, 16809759
Next: step 3

Step 2. ESTG binds ESR1:chaperone complex
Equation: ESTG + ESR1:chaperone complex → ESTG:ESR1:chaperone complex
Compartment: nucleoplasm
Where:
  ESR1:chaperone complex = complex of 2 ptges3a, 2 TPR-containing co-chaperones, ESR1, HSP90 dimer:ATP
  ESTG:ESR1:chaperone complex = complex of ESTG, ESR1:chaperone complex
References, PMID: 10822011, 11250728, 9295332, 19274700, 9183567, 18451092, 6201744, 15094156, 11478682, 7892243, 11162936, 11795466, 9817749, 10207098, 10588810, 9707442, 12943986, 16809759
Next: step 3

Step 3. HSP90-dependent ATP hydrolysis promotes release of ESR:ESTG from chaperone complex
Equation: ESR:ESTG:chaperone complex → 2 HSP-90 + ADP + 2 Pi + 2 ptges3a + 2 TPR-containing co-chaperones + ESR:ESTG
Compartment: nucleoplasm
Catalyst: ESR:ESTG:chaperone complex, ATP hydrolysis activity (active unit: HSP-90) (EC 3.6.1.3)
Where:
  ESR:ESTG:chaperone complex = any of ESTG:ESR1:chaperone complex, ESTG:ESR2:chaperone complex
  ESR:ESTG = any of ESR2:ESTG, ESR1:ESTG
  ESR2:ESTG = complex of ESTG, esr2b
  ESR1:ESTG = complex of ESTG, ESR1
References, PMID: 9295332, 7906860, 9817749, 1730655, 18451092, 9707442, 9115298
Next: step 4

Step 4. ESR dimerizes
Equation: 2 ESR:ESTG → ESR multimer:ESTG
Compartment: nucleoplasm
Where:
  ESR multimer:ESTG = any of ESR1 dimer:ESTG, ESR2 dimer:ESTG, ESR1:ESR2:ESTG
  ESR1 dimer:ESTG = complex of 2 ESTG, ESR1 homodimer
  ESR1 homodimer = complex of 2 ESR1
  ESR2 dimer:ESTG = complex of 2 ESTG, 2 esr2b
  ESR1:ESR2:ESTG = complex of 2 ESTG, ESR1:ESR2
  ESR1:ESR2 = complex of ESR1, esr2b
References, PMID: 20353944, 26153859, 24071518, 19274700, 23403292, 18451092, 9346945, 23375374, 3167974, 23684889, 25500870, 1720327, 23850489, 8221895, 25303530
Leads on, in another pathway, to: ERBB4s80 forms a complex with estrogen receptor ESR1 (in Nuclear signaling by ERBB4); ESR1:ESTG and KDM4B bind H3K9me3 target gene enhancers (in Estrogen-dependent gene expression); RUNX1 binds ESR1 (in RUNX1 regulates estrogen receptor mediated transcription)

Step 5. Estrogen-independent phosphorylation of ESR1 S118 by MAPK1 and MAPK3
Equation: ESR1:chaperone complex + ATP → HSP-90 + ADP + Pi + p-S118-ESR1 dimer + ptges3a + TPR-containing co-chaperones
Compartment: nucleoplasm
Catalyst: p-T,Y MAPK dimers, protein serine/threonine kinase activity (EC 2.7.11.-)
Where:
  p-S118-ESR1 dimer = complex of 2 phospho-esr1 {O-phospho-L-serine at 118}
  p-T,Y MAPK dimers = any of p-T202, Y204 MAPK3 dimer, p-Y185,Y187 MAPK1 dimer
  p-T202, Y204 MAPK3 dimer = complex of 2 p-T202,Y204-MAPK3 (mapk3)
  p-T202,Y204-MAPK3 (mapk3): with O-phospho-L-threonine at 202, O4'-phospho-L-tyrosine at 204
  p-Y185,Y187 MAPK1 dimer = complex of 2 p-T185,Y187-MAPK1 (mapk1)
  p-T185,Y187-MAPK1 (mapk1): with O-phospho-L-threonine at 185, O4'-phospho-L-tyrosine at 187
References, PMID: 8327492, 7984152, 7689695, 25597633, 8641283, 8232319, 7784095, 8180109, 12118371, 17615152

Step 6. ESR1 binds ESR1 agonists
Equation: ESR1:chaperone complex + ESR1 agonists → ESR1:ESR1 agonists
Compartment: nucleoplasm
Where:
  ESR1 agonists = any of stilboestrol, ethinylestradiol, TAM, tibolone
  stilboestrol = diethylstilbestrol [Guide to Pharmacology:2801]
  ethinylestradiol = ethinylestradiol [Guide to Pharmacology:7071]
  TAM = tamoxifen [Guide to Pharmacology:1016]
  tibolone = tibolone [Guide to Pharmacology:9711]
  ESR1:ESR1 agonists = complex of ESR1:chaperone complex, ESR1 agonists
References, PMID: 9048584, 15639680, 11150164

Step 7. ESR1 binds ESR1 antagonists
Equation: ESR1:chaperone complex + ESR1 antagonists → ESR1:ESR1 antagonists
Compartment: nucleoplasm
Where:
  ESR1 antagonists = any of LY-156758, ZD-9238, TSE-424, TAM, clomiphene
  LY-156758 = raloxifene [Guide to Pharmacology:2820]
  ZD-9238 = fulvestrant [Guide to Pharmacology:1015]
  TSE-424 = bazedoxifene [Guide to Pharmacology:7355]
  clomiphene = clomiphene [Guide to Pharmacology:4159]
  ESR1:ESR1 antagonists = complex of ESR1:chaperone complex, ESR1 antagonists
References, PMID: 21693498, 20379036, 28043088, 20091498, 17033922, 33151906, 9048584, 10485477, 9357492, 22393957, 23901263, 33046982, 10507743, 14605097, 2011412, 11150164, 12672240

Step 8. 27-hydroxysterol binds ESR1, ESR2
Equation: ESR1,2 + 27-OH-CHOL → 27-OH-CHOL:ESR1,2
Compartment: nucleoplasm
Where:
  ESR1,2 = any of ESR1, esr2b
  27-OH-CHOL = (25R)-cholest-5-ene-3beta,26-diol
  27-OH-CHOL:ESR1,2 = complex of ESR1,2, 27-OH-CHOL
References, PMID: 17873880, 24288332, 26610607

Participating genes (sub-pathways included) (97): E7FE07, R4GE15, akt2, akt3b, carm1, cav1, cav2, cbfb, cdk9, cdkn1ba, cited1, creb1b, ddx5, erbb4a, esr1, esr2b, fkbp4, foxa1, foxo3b, gata3, gnai1, gnai2b, gnai3, gnat1, gtf2a1, gtf2a2, gtf2f1, gtf2f2a, h2af1al, h2ax, h2ax1, h2az2a, h2az2b, hbegfa, hdac1, hist1h2a10, hist1h2a3, hist1h2a4, hist1h2a6, hist2h2l, hist2h3ca1, hsp90aa1.2, hsp90ab1, kat2b, kat5a, kdm1a, kdm4b, mapk1, mapk3, mmp13a.2, mmp2, mmp20b, mmp30, mmp9, ncoa1, nrip1a, pgr, pik3ca, pik3r1, pik3r2, pik3r3a, polr2a, polr2b, polr2c, polr2eb, polr2f, polr2g, polr2h, polr2i, polr2j, polr2k, polr2l, ppid, ppp5c, prmt1, ptges3a, runx1, s1pr3a, si:ch1073-153i20.5, si:ch1073-159d7.11, si:ch1073-159d7.2, si:ch211-113a14.25, si:dkey-23a13.22, si:dkey-261m9.19, si:dkey-261m9.6, src, strn, tbp, tle3b, uhmk1, xpo1b, yy1a, zdhhc21, zdhhc7, zgc:173585, zgc:173587, zgc:194989